EMBL GEMs Treponema pedis str T A4: Cell Envelope Biosynthesis
Organism: Treponema pedis str T A4
111 reactions and 29 genes.
The model file names no subsystems; reactions are grouped by the subsystem or pathway that their identifiers have in BiGG, VMH, KEGG or MetaCyc, so a group may be only a fragment of its pathway.

1. 3-oxoacyl-[acyl-carrier-protein] reductase (n-C4:0) (3OAR40), EC 1.1.1.100
   Acetoacetyl-ACP + H+ + Nicotinamide adenine dinucleotide phosphate - reduced ⇌ (3R)-3-Hydroxyacyl-[acyl-carrier protein] + Nicotinamide adenine dinucleotide phosphate  (cytosol)
   Genes: WP_020965802.1

2. 3-hydroxyacyl-[acyl-carrier-protein] dehydratase (n-C4:0) (3HAD40), EC 4.2.1.58
   (3R)-3-Hydroxyacyl-[acyl-carrier protein] → But-2-enoyl-[acyl-carrier protein] + H2O  (cytosol)
   Genes: WP_020965592.1

3. Enoyl-[acyl-carrier-protein] reductase (NADPH) (n-C4:0) (EAR40y), EC 2.3.1.86
   But-2-enoyl-[acyl-carrier protein] + H+ + Nicotinamide adenine dinucleotide phosphate - reduced → Butyryl-ACP (n-C4:0ACP) + Nicotinamide adenine dinucleotide phosphate  (cytosol)

4. 3-oxoacyl-[acyl-carrier-protein] synthase (n-C6:0) (3OAS60), EC 2.3.1.86
   Butyryl-ACP (n-C4:0ACP) + H+ + Malonyl-[acyl-carrier protein] → 3-Oxohexanoyl-[acyl-carrier protein] + Acyl carrier protein + CO2  (cytosol)
   Genes: WP_020965804.1 or WP_041610173.1

5. 3-oxoacyl-[acyl-carrier-protein] reductase (n-C6:0) (3OAR60), EC 2.3.1.86
   3-Oxohexanoyl-[acyl-carrier protein] + H+ + Nicotinamide adenine dinucleotide phosphate - reduced ⇌ (R)-3-Hydroxyhexanoyl-[acyl-carrier protein] + Nicotinamide adenine dinucleotide phosphate  (cytosol)
   Genes: WP_020965802.1

6. 3-hydroxyacyl-[acyl-carrier-protein] dehydratase (n-C6:0) (3HAD60), EC 4.2.1.59
   (R)-3-Hydroxyhexanoyl-[acyl-carrier protein] → H2O + Trans-Hex-2-enoyl-[acyl-carrier protein]  (cytosol)
   Genes: WP_020965592.1

7. Enoyl-[acyl-carrier-protein] reductase (NADH) (n-C6:0) (EAR60x), EC 2.3.1.-
   H+ + Nicotinamide adenine dinucleotide - reduced + Trans-Hex-2-enoyl-[acyl-carrier protein] → Hexanoyl-ACP (n-C6:0ACP) + Nicotinamide adenine dinucleotide  (cytosol)

8. 3-oxoacyl-[acyl-carrier-protein] synthase (n-C8:0) (3OAS80), EC 2.3.1.86
   H+ + Hexanoyl-ACP (n-C6:0ACP) + Malonyl-[acyl-carrier protein] → 3-Oxooctanoyl-[acyl-carrier protein] + Acyl carrier protein + CO2  (cytosol)
   Genes: WP_020965804.1 or WP_041610173.1

9. 3-oxoacyl-[acyl-carrier-protein] reductase (n-C8:0) (3OAR80), EC 2.3.1.86
   3-Oxooctanoyl-[acyl-carrier protein] + H+ + Nicotinamide adenine dinucleotide phosphate - reduced ⇌ (R)-3-Hydroxyoctanoyl-[acyl-carrier protein] + Nicotinamide adenine dinucleotide phosphate  (cytosol)
   Genes: WP_020965802.1

10. 3-hydroxyacyl-[acyl-carrier-protein] dehydratase (n-C8:0) (3HAD80), EC 4.2.1.59
   (R)-3-Hydroxyoctanoyl-[acyl-carrier protein] → H2O + Trans-Oct-2-enoyl-[acyl-carrier protein]  (cytosol)
   Genes: WP_020965592.1

11. Enoyl-[acyl-carrier-protein] reductase (NADPH) (n-C8:0) (EAR80y), EC 2.3.1.86
   H+ + Nicotinamide adenine dinucleotide phosphate - reduced + Trans-Oct-2-enoyl-[acyl-carrier protein] → Nicotinamide adenine dinucleotide phosphate + Octanoyl-ACP (n-C8:0ACP)  (cytosol)

12. 3-oxoacyl-[acyl-carrier-protein] synthase (n-C10:0) (3OAS100), EC 2.3.1.86
   H+ + Malonyl-[acyl-carrier protein] + Octanoyl-ACP (n-C8:0ACP) → 3-Oxodecanoyl-[acyl-carrier protein] + Acyl carrier protein + CO2  (cytosol)
   Genes: WP_020965804.1 or WP_041610173.1

13. 3-oxoacyl-[acyl-carrier-protein] reductase (n-C10:0) (3OAR100), EC 2.3.1.86
   3-Oxodecanoyl-[acyl-carrier protein] + H+ + Nicotinamide adenine dinucleotide phosphate - reduced ⇌ (R)-3-Hydroxydecanoyl-[acyl-carrier protein] + Nicotinamide adenine dinucleotide phosphate  (cytosol)
   Genes: WP_020965802.1

14. 3-hydroxyacyl-[acyl-carrier-protein] dehydratase (n-C10:0) (3HAD100), EC 4.2.1.59
   (R)-3-Hydroxydecanoyl-[acyl-carrier protein] → H2O + Trans-Dec-2-enoyl-[acyl-carrier protein]  (cytosol)
   Genes: WP_020965592.1

15. Trans-2-decenoyl-ACP isomerase (T2DECAI)
   Trans-Dec-2-enoyl-[acyl-carrier protein] ⇌ Cis-dec-3-enoyl-[acyl-carrier protein] (n-C10:1)  (cytosol)

16. 3-oxoacyl-[acyl-carrier-protein] synthase (n-C12:1) (3OAS121), EC 2.3.1.41
   Cis-dec-3-enoyl-[acyl-carrier protein] (n-C10:1) + H+ + Malonyl-[acyl-carrier protein] → 3-oxo-cis-dodec-5-enoyl-[acyl-carrier protein] + Acyl carrier protein + CO2  (cytosol)
   Genes: WP_020965804.1 or WP_041610173.1

17. 3-oxoacyl-[acyl-carrier-protein] reductase (n-C12:1) (3OAR121), EC 1.1.1.100
   3-oxo-cis-dodec-5-enoyl-[acyl-carrier protein] + H+ + Nicotinamide adenine dinucleotide phosphate - reduced → (R)-3-hydroxy-cis-dodec-5-enoyl-[acyl-carrier protein] + Nicotinamide adenine dinucleotide phosphate  (cytosol)
   Genes: WP_020965802.1

18. 3-hydroxyacyl-[acyl-carrier-protein] dehydratase (n-C12:1) (3HAD121), EC 4.2.1.61
   (R)-3-hydroxy-cis-dodec-5-enoyl-[acyl-carrier protein] → H2O + Trans-3-cis-5-dodecenoyl-[acyl-carrier protein]  (cytosol)
   Genes: WP_020965592.1

19. Enoyl-[acyl-carrier-protein] reductase (NADH) (n-C12:1) (EAR121x), EC 1.3.1.9
   H+ + Nicotinamide adenine dinucleotide - reduced + Trans-3-cis-5-dodecenoyl-[acyl-carrier protein] → Cis-dodec-5-enoyl-[acyl-carrier protein] (n-C12:1) + Nicotinamide adenine dinucleotide  (cytosol)

20. 3-oxoacyl-[acyl-carrier-protein] synthase (n-C14:1) (3OAS141), EC 2.3.1.41
   Cis-dodec-5-enoyl-[acyl-carrier protein] (n-C12:1) + H+ + Malonyl-[acyl-carrier protein] → 3-oxo-cis-myristol-7-eoyl-[acyl-carrier protein] + Acyl carrier protein + CO2  (cytosol)
   Genes: WP_020965804.1 or WP_041610173.1

21. 3-oxoacyl-[acyl-carrier-protein] reductase (n-C14:1) (3OAR141), EC 1.1.1.100
   3-oxo-cis-myristol-7-eoyl-[acyl-carrier protein] + H+ + Nicotinamide adenine dinucleotide phosphate - reduced → (R)-3-hydroxy-cis-myristol-7-eoyl-[acyl-carrier protein] + Nicotinamide adenine dinucleotide phosphate  (cytosol)
   Genes: WP_020965802.1

22. 3-hydroxyacyl-[acyl-carrier-protein] dehydratase (n-C14:1) (3HAD141), EC 4.2.1.61
   (R)-3-hydroxy-cis-myristol-7-eoyl-[acyl-carrier protein] → H2O + Trans-3-cis-7-myristoleoyl-[acyl-carrier protein]  (cytosol)
   Genes: WP_020965592.1

23. Enoyl-[acyl-carrier-protein] reductase (NADH) (n-C14:1) (EAR141x), EC 1.3.1.9
   H+ + Nicotinamide adenine dinucleotide - reduced + Trans-3-cis-7-myristoleoyl-[acyl-carrier protein] → Nicotinamide adenine dinucleotide + Cis-tetradec-7-enoyl-[acyl-carrier protein] (n-C14:1)  (cytosol)

24. 3-oxoacyl-[acyl-carrier-protein] synthase (n-C16:1) (3OAS161), EC 2.3.1.41
   H+ + Malonyl-[acyl-carrier protein] + Cis-tetradec-7-enoyl-[acyl-carrier protein] (n-C14:1) → 3-oxo-cis-palm-9-eoyl-[acyl-carrier protein] + Acyl carrier protein + CO2  (cytosol)
   Genes: WP_020965804.1 or WP_041610173.1

25. 3-oxoacyl-[acyl-carrier-protein] reductase (n-C16:1) (3OAR161), EC 1.1.1.100
   3-oxo-cis-palm-9-eoyl-[acyl-carrier protein] + H+ + Nicotinamide adenine dinucleotide phosphate - reduced → (R)-3-hydroxy-cis-palm-9-eoyl-[acyl-carrier protein] + Nicotinamide adenine dinucleotide phosphate  (cytosol)
   Genes: WP_020965802.1

26. 3-hydroxyacyl-[acyl-carrier-protein] dehydratase (n-C16:1) (3HAD161), EC 4.2.1.61
   (R)-3-hydroxy-cis-palm-9-eoyl-[acyl-carrier protein] → H2O + Trans-3-cis-9-palmitoleoyl-[acyl-carrier protein]  (cytosol)
   Genes: WP_020965592.1

27. Enoyl-[acyl-carrier-protein] reductase (NADPH) (n-C16:1) (EAR161y), EC 1.3.1.10
   H+ + Nicotinamide adenine dinucleotide phosphate - reduced + Trans-3-cis-9-palmitoleoyl-[acyl-carrier protein] → Cis-hexadec-9-enoyl-[acyl-carrier protein] (n-C16:1) + Nicotinamide adenine dinucleotide phosphate  (cytosol)

28. 3-oxoacyl-[acyl-carrier-protein] synthase (n-C18:1) (3OAS181), EC 2.3.1.179
   H+ + Cis-hexadec-9-enoyl-[acyl-carrier protein] (n-C16:1) + Malonyl-[acyl-carrier protein] → 3-oxo-cis-vacc-11-enoyl-[acyl-carrier protein] + Acyl carrier protein + CO2  (cytosol)
   Genes: WP_020965804.1 or WP_041610173.1

29. 3-oxoacyl-[acyl-carrier-protein] reductase (n-C18:1) (3OAR181), EC 1.1.1.100
   3-oxo-cis-vacc-11-enoyl-[acyl-carrier protein] + H+ + Nicotinamide adenine dinucleotide phosphate - reduced → (R)-3-hydroxy-cis-vacc-11-enoyl-[acyl-carrier protein] + Nicotinamide adenine dinucleotide phosphate  (cytosol)
   Genes: WP_020965802.1

30. 3-hydroxyacyl-[acyl-carrier-protein] dehydratase (n-C18:1) (3HAD181), EC 4.2.1.61
   (R)-3-hydroxy-cis-vacc-11-enoyl-[acyl-carrier protein] → H2O + Trans-3-cis-11-vacceoyl-[acyl-carrier protein]  (cytosol)
   Genes: WP_020965592.1

31. Enoyl-[acyl-carrier-protein] reductase (NADPH) (n-C18:1) (EAR181y), EC 1.3.1.10
   H+ + Nicotinamide adenine dinucleotide phosphate - reduced + Trans-3-cis-11-vacceoyl-[acyl-carrier protein] → Nicotinamide adenine dinucleotide phosphate + Cis-octadec-11-enoyl-[acyl-carrier protein] (n-C18:1)  (cytosol)

32. Acyl-[acyl-carrier-protein] synthetase (n-C14:0) (AACPS1), EC 6.2.1.20
   Acyl carrier protein + ATP + Tetradecanoate (n-C14:0) → AMP + Myristoyl-ACP (n-C14:0ACP) + Diphosphate  (cytosol)
   Genes: WP_020966241.1

33. 3-oxoacyl-[acyl-carrier-protein] synthase (n-C16:0) (3OAS160), EC 2.3.1.86
   H+ + Malonyl-[acyl-carrier protein] + Myristoyl-ACP (n-C14:0ACP) → 3-Oxohexadecanoyl-[acyl-carrier protein] + Acyl carrier protein + CO2  (cytosol)
   Genes: WP_020965804.1 or WP_041610173.1

34. 3-oxoacyl-[acyl-carrier-protein] reductase (n-C16:0) (3OAR160), EC 2.3.1.86
   3-Oxohexadecanoyl-[acyl-carrier protein] + H+ + Nicotinamide adenine dinucleotide phosphate - reduced ⇌ R-3-hydroxypalmitoyl-[acyl-carrier protein] + Nicotinamide adenine dinucleotide phosphate  (cytosol)
   Genes: WP_020965802.1

35. 3-hydroxyacyl-[acyl-carrier-protein] dehydratase (n-C16:0) (3HAD160), EC 4.2.1.59
   R-3-hydroxypalmitoyl-[acyl-carrier protein] → H2O + Trans-Hexadec-2-enoyl-[acyl-carrier protein]  (cytosol)
   Genes: WP_020965592.1

36. Enoyl-[acyl-carrier-protein] reductase (NADPH) (n-C16:0) (EAR160y), EC 1.3.1.10
   H+ + Nicotinamide adenine dinucleotide phosphate - reduced + Trans-Hexadec-2-enoyl-[acyl-carrier protein] → Nicotinamide adenine dinucleotide phosphate + Palmitoyl-ACP (n-C16:0ACP)  (cytosol)

37. 3-oxoacyl-[acyl-carrier-protein] synthase (n-C18:0) (3OAS180), EC 2.3.1.41
   H+ + Malonyl-[acyl-carrier protein] + Palmitoyl-ACP (n-C16:0ACP) → 3-Oxooctadecanoyl-[acyl-carrier protein] + Acyl carrier protein + CO2  (cytosol)
   Genes: WP_020965804.1 or WP_041610173.1

38. 3-oxoacyl-[acyl-carrier-protein] reductase (n-C18:0) (3OAR180), EC 1.1.1.100
   3-Oxooctadecanoyl-[acyl-carrier protein] + H+ + Nicotinamide adenine dinucleotide phosphate - reduced ⇌ (R)-3-Hydroxyoctadecanoyl-[acyl-carrier protein] + Nicotinamide adenine dinucleotide phosphate  (cytosol)
   Genes: WP_020965802.1

39. 3-hydroxyacyl-[acyl-carrier-protein] dehydratase (n-C18:0) (3HAD180), EC 4.2.1.61
   (R)-3-Hydroxyoctadecanoyl-[acyl-carrier protein] → H2O + Trans-octadec-2-enoyl-[acyl-carrier protein]  (cytosol)
   Genes: WP_020965592.1

40. Enoyl-[acyl-carrier-protein] reductase (NADH) (n-C18:0) (EAR180x), EC 1.3.1.9
   H+ + Nicotinamide adenine dinucleotide - reduced + Trans-octadec-2-enoyl-[acyl-carrier protein] → Nicotinamide adenine dinucleotide + Octadecanoyl-ACP (n-C18:0ACP)  (cytosol)

41. Acyl-[acyl-carrier-protein] synthetase  (n-C14:1) (AACPS2), EC 6.2.1.20
   Acyl carrier protein + ATP + Tetradecenoate (n-C14:1) → AMP + Diphosphate + Cis-tetradec-7-enoyl-[acyl-carrier protein] (n-C14:1)  (cytosol)
   Genes: WP_020966241.1

42. Acyl-[acyl-carrier-protein] synthetase  (n-C16:0) (AACPS3), EC 6.2.1.20
   Acyl carrier protein + ATP + Hexadecanoate (n-C16:0) → AMP + Palmitoyl-ACP (n-C16:0ACP) + Diphosphate  (cytosol)
   Genes: WP_020966241.1

43. Acyl-[acyl-carrier-protein] synthetase  (n-C16:1) (AACPS4)
   Acyl carrier protein + ATP + Hexadecenoate (n-C16:1) → AMP + Cis-hexadec-9-enoyl-[acyl-carrier protein] (n-C16:1) + Diphosphate  (cytosol)
   Genes: WP_020966241.1

44. Acyl-[acyl-carrier-protein] synthetase  (n-C18:1) (AACPS5)
   Acyl carrier protein + ATP + Octadecenoate (n-C18:1) → AMP + Cis-octadec-11-enoyl-[acyl-carrier protein] (n-C18:1) + Diphosphate  (cytosol)
   Genes: WP_020966241.1

45. Acyl-[acyl-carrier-protein] synthetase  (n-C18:0) (AACPS6), EC 6.2.1.20
   Acyl carrier protein + ATP + Octadecanoate (n-C18:0) → AMP + Octadecanoyl-ACP (n-C18:0ACP) + Diphosphate  (cytosol)
   Genes: WP_020966241.1

46. Acyl-[acyl-carrier-protein] synthetase  (n-C12:0) (AACPS7), EC 6.2.1.
   Acyl carrier protein + ATP + Dodecanoate (n-C12:0) → AMP + Dodecanoyl-ACP (n-C12:0ACP) + Diphosphate  (cytosol)
   Genes: WP_020966241.1

47. 3-oxoacyl-[acyl-carrier-protein] synthase (n-C14:0) (3OAS140), EC 2.3.1.86
   Dodecanoyl-ACP (n-C12:0ACP) + H+ + Malonyl-[acyl-carrier protein] → 3-Oxotetradecanoyl-[acyl-carrier protein] + Acyl carrier protein + CO2  (cytosol)
   Genes: WP_020965804.1 or WP_041610173.1

48. 3-oxoacyl-[acyl-carrier-protein] reductase (n-C14:0) (3OAR140), EC 2.3.1.86
   3-Oxotetradecanoyl-[acyl-carrier protein] + H+ + Nicotinamide adenine dinucleotide phosphate - reduced ⇌ (R)-3-Hydroxytetradecanoyl-[acyl-carrier protein] + Nicotinamide adenine dinucleotide phosphate  (cytosol)
   Genes: WP_020965802.1

49. 3-hydroxyacyl-[acyl-carrier-protein] dehydratase (n-C14:0) (3HAD140), EC 4.2.1.59
   (R)-3-Hydroxytetradecanoyl-[acyl-carrier protein] → H2O + Trans-Tetradec-2-enoyl-[acyl-carrier protein]  (cytosol)
   Genes: WP_020965592.1

50. Enoyl-[acyl-carrier-protein] reductase (NADH) (n-C14:0) (EAR140x), EC 2.3.1.-
   H+ + Nicotinamide adenine dinucleotide - reduced + Trans-Tetradec-2-enoyl-[acyl-carrier protein] → Myristoyl-ACP (n-C14:0ACP) + Nicotinamide adenine dinucleotide  (cytosol)

51. Acyl-[acyl-carrier-protein] synthetase  (n-C10:0) (AACPS8), EC 6.2.1.20
   Acyl carrier protein + ATP + Decanoate (n-C10:0) → AMP + Decanoyl-ACP (n-C10:0ACP) + Diphosphate  (cytosol)
   Genes: WP_020966241.1

52. 3-oxoacyl-[acyl-carrier-protein] synthase (n-C12:0) (3OAS120), EC 2.3.1.86
   Decanoyl-ACP (n-C10:0ACP) + H+ + Malonyl-[acyl-carrier protein] → 3-Oxododecanoyl-[acyl-carrier protein] + Acyl carrier protein + CO2  (cytosol)
   Genes: WP_020965804.1 or WP_041610173.1

53. 3-oxoacyl-[acyl-carrier-protein] reductase (n-C12:0) (3OAR120), EC 2.3.1.86
   3-Oxododecanoyl-[acyl-carrier protein] + H+ + Nicotinamide adenine dinucleotide phosphate - reduced ⇌ (R)-3-Hydroxydodecanoyl-[acyl-carrier protein] + Nicotinamide adenine dinucleotide phosphate  (cytosol)
   Genes: WP_020965802.1

54. 3-hydroxyacyl-[acyl-carrier-protein] dehydratase (n-C12:0) (3HAD120), EC 4.2.1.59
   (R)-3-Hydroxydodecanoyl-[acyl-carrier protein] → H2O + Trans-Dodec-2-enoyl-[acyl-carrier protein]  (cytosol)
   Genes: WP_020965592.1

55. Enoyl-[acyl-carrier-protein] reductase (NADH) (n-C12:0) (EAR120x), EC 2.3.1.-
   H+ + Nicotinamide adenine dinucleotide - reduced + Trans-Dodec-2-enoyl-[acyl-carrier protein] → Dodecanoyl-ACP (n-C12:0ACP) + Nicotinamide adenine dinucleotide  (cytosol)

56. Acyl-[acyl-carrier-protein] synthetase  (n-C8:0) (AACPS9), EC 6.2.1.
   Acyl carrier protein + ATP + Octanoate (n-C8:0) → AMP + Octanoyl-ACP (n-C8:0ACP) + Diphosphate  (cytosol)
   Genes: WP_020966241.1

57. Fatty-acyl-ACP hydrolase (FA80ACPHi), EC 3.1.2.21
   H2O + Octanoyl-ACP (n-C8:0ACP) → Acyl carrier protein + H+ + Octanoate (n-C8:0)  (cytosol)

58. D-alanine-D-alanine ligase (reversible) (ALAALAr), EC 6.3.2.4
   2 D-Alanine + ATP ⇌ ADP + D-Alanyl-D-alanine + H+ + Phosphate  (cytosol)
   Genes: WP_020965891.1 or WP_029409092.1

59. UDP-N-acetylmuramoyl-L-alanyl-D-glutamyl-meso-2,6-diaminopimeloyl-D-alanyl-D-alanine synthetase (UGMDDS), EC 6.3.2.10
   D-Alanyl-D-alanine + ATP + UDP-N-acetylmuramoyl-L-alanyl-D-gamma-glutamyl-meso-2,6-diaminopimelate → ADP + H+ + Phosphate + UDP-N-acetylmuramoyl-L-alanyl-D-glutamyl-meso-2,6-diaminopimeloyl-D-alanyl-D-alanine  (cytosol)
   Genes: WP_020965893.1

60. Phospho-N-acetylmuramoyl-pentapeptide-transferase (meso-2,6-diaminopimelate) (PAPPT3), EC 2.7.8.13
   Undecaprenyl phosphate + UDP-N-acetylmuramoyl-L-alanyl-D-glutamyl-meso-2,6-diaminopimeloyl-D-alanyl-D-alanine → Undecaprenyl-diphospho-N-acetylmuramoyl-L-alanyl-D-glutamyl-meso-2,6-diaminopimeloyl-D-alanyl-D-alanine + UMP  (cytosol)
   Genes: WP_020964765.1

61. UDP-N-acetylglucosamine-N-acetylmuramyl-(pentapeptide)pyrophosphoryl-undecaprenol N-acetylglucosamine transferase (UAGPT3), EC 2.4.1.227
   UDP-N-acetyl-D-glucosamine + Undecaprenyl-diphospho-N-acetylmuramoyl-L-alanyl-D-glutamyl-meso-2,6-diaminopimeloyl-D-alanyl-D-alanine → H+ + Undecaprenyl-diphospho-N-acetylmuramoyl-(N-acetylglucosamine)-L-ala-D-glu-meso-2,6-diaminopimeloyl-D-ala-D-ala + UDP  (cytosol)
   Genes: WP_020966171.1

62. PBP substrate translocator (UAAGMDt)
   Undecaprenyl-diphospho-N-acetylmuramoyl-(N-acetylglucosamine)-L-ala-D-glu-meso-2,6-diaminopimeloyl-D-ala-D-ala [cytosol] ⇌ Undecaprenyl-diphospho-N-acetylmuramoyl-(N-acetylglucosamine)-L-ala-D-glu-meso-2,6-diaminopimeloyl-D-ala-D-ala [extracellular space]

63. Fatty-acid-CoA ligase (decanoate transport via vectoral Co-A coupling) (FACOAL100t2pp)
   ATP [cytosol] + Coenzyme A [cytosol] + Decanoate (n-C10:0) [periplasm] + H+ [periplasm] → AMP [cytosol] + Decanoyl-CoA (n-C10:0CoA) [cytosol] + H+ [cytosol] + Diphosphate [cytosol]
   Genes: WP_020966241.1

64. Fatty-acid-CoA thioesterase (decanoate) (FACOAE100), EC 3.1.2.2
   Decanoyl-CoA (n-C10:0CoA) + H2O → Coenzyme A + Decanoate (n-C10:0) + H+  (cytosol)

65. Fatty-acid-CoA ligase (dodecanoate transport via vectoral Co-A coupling) (FACOAL120t2pp)
   ATP [cytosol] + Coenzyme A [cytosol] + Dodecanoate (n-C12:0) [periplasm] + H+ [periplasm] → AMP [cytosol] + Dodecanoyl-CoA (n-C12:0CoA) [cytosol] + H+ [cytosol] + Diphosphate [cytosol]
   Genes: WP_020966241.1

66. Fatty-acid-CoA thioesterase (dodecanoate) (FACOAE120), EC 3.1.2.2
   Dodecanoyl-CoA (n-C12:0CoA) + H2O → Coenzyme A + Dodecanoate (n-C12:0) + H+  (cytosol)

67. Fatty-acid-CoA ligase (tetradecanoate transport via vectoral Co-A coupling) (FACOAL140t2pp)
   ATP [cytosol] + Coenzyme A [cytosol] + H+ [periplasm] + Tetradecanoate (n-C14:0) [periplasm] → AMP [cytosol] + H+ [cytosol] + Diphosphate [cytosol] + Tetradecanoyl-CoA (n-C14:0CoA) [cytosol]
   Genes: WP_020966241.1

68. Fatty-acid-CoA thioesterase (tetradecanoate) (FACOAE140), EC 3.1.2.2
   H2O + Tetradecanoyl-CoA (n-C14:0CoA) → Coenzyme A + H+ + Tetradecanoate (n-C14:0)  (cytosol)

69. Fatty-acid-CoA ligase (tetradecenoate transport via vectoral Co-A coupling) (FACOAL141t2pp)
   ATP [cytosol] + Coenzyme A [cytosol] + H+ [periplasm] + Tetradecenoate (n-C14:1) [periplasm] → AMP [cytosol] + H+ [cytosol] + Diphosphate [cytosol] + Tetradecenoyl-CoA (n-C14:1CoA) [cytosol]
   Genes: WP_020966241.1

70. Fatty-acid-CoA thioesterase (tetradecenoate) (FACOAE141)
   H2O + Tetradecenoyl-CoA (n-C14:1CoA) → Coenzyme A + H+ + Tetradecenoate (n-C14:1)  (cytosol)

71. Fatty-acid-CoA ligase (hexadecanoate transport via vectoral Co-A coupling) (FACOAL160t2pp)
   ATP [cytosol] + Coenzyme A [cytosol] + H+ [periplasm] + Hexadecanoate (n-C16:0) [periplasm] → AMP [cytosol] + H+ [cytosol] + Palmitoyl-CoA (n-C16:0CoA) [cytosol] + Diphosphate [cytosol]
   Genes: WP_020966241.1

72. Fatty-acid-CoA thioesterase (hexadecanoate) (FACOAE160), EC 3.1.2.22
   H2O + Palmitoyl-CoA (n-C16:0CoA) → Coenzyme A + H+ + Hexadecanoate (n-C16:0)  (cytosol)

73. Fatty-acid-CoA ligase (hexadecenoate transport via vectoral Co-A coupling) (FACOAL161t2pp)
   ATP [cytosol] + Coenzyme A [cytosol] + H+ [periplasm] + Hexadecenoate (n-C16:1) [periplasm] → AMP [cytosol] + H+ [cytosol] + Hexadecenoyl-CoA (n-C16:1CoA) [cytosol] + Diphosphate [cytosol]
   Genes: WP_020966241.1

74. Fatty-acid-CoA thioesterase (hexadecenoate) (FACOAE161)
   H2O + Hexadecenoyl-CoA (n-C16:1CoA) → Coenzyme A + H+ + Hexadecenoate (n-C16:1)  (cytosol)

75. Fatty-acid-CoA ligase (octadecanoate transport via vectoral Co-A coupling) (FACOAL180t2pp)
   ATP [cytosol] + Coenzyme A [cytosol] + H+ [periplasm] + Octadecanoate (n-C18:0) [periplasm] → AMP [cytosol] + H+ [cytosol] + Diphosphate [cytosol] + Stearoyl-CoA (n-C18:0CoA) [cytosol]
   Genes: WP_020966241.1

76. Fatty-acid-CoA thioesterase (octadecanoate) (FACOAE180), EC 3.1.2.2
   H2O + Stearoyl-CoA (n-C18:0CoA) → Coenzyme A + H+ + Octadecanoate (n-C18:0)  (cytosol)

77. Fatty-acid-CoA ligase (octadecenoate transport via vectoral Co-A coupling) (FACOAL181t2pp)
   ATP [cytosol] + Coenzyme A [cytosol] + H+ [periplasm] + Octadecenoate (n-C18:1) [periplasm] → AMP [cytosol] + H+ [cytosol] + Octadecenoyl-CoA (n-C18:1CoA) [cytosol] + Diphosphate [cytosol]
   Genes: WP_020966241.1

78. Fatty-acid-CoA ligase (hexanoate transport via vectoral Co-A coupling) (FACOAL60t2pp)
   ATP [cytosol] + Coenzyme A [cytosol] + H+ [periplasm] + Hexanoate (n-C6:0) [periplasm] → AMP [cytosol] + H+ [cytosol] + Hexanoyl-CoA (n-C6:0CoA) [cytosol] + Diphosphate [cytosol]
   Genes: WP_020966241.1

79. Fatty-acid-CoA thioesterase (hexanoate) (FACOAE60)
   H2O + Hexanoyl-CoA (n-C6:0CoA) → Coenzyme A + H+ + Hexanoate (n-C6:0)  (cytosol)

80. Fatty-acid-CoA ligase (octanoate transport via vectoral Co-A coupling) (FACOAL80t2pp)
   ATP [cytosol] + Coenzyme A [cytosol] + H+ [periplasm] + Octanoate (n-C8:0) [periplasm] → AMP [cytosol] + H+ [cytosol] + Octanoyl-CoA (n-C8:0CoA) [cytosol] + Diphosphate [cytosol]
   Genes: WP_020966241.1

81. Fatty-acid-CoA thioesterase (octanoate) (FACOAE80)
   H2O + Octanoyl-CoA (n-C8:0CoA) → Coenzyme A + H+ + Octanoate (n-C8:0)  (cytosol)

82. Glucosamine-1-phosphate N-acetyltransferase (G1PACT), EC 2.3.1.157
   Acetyl-CoA + D-Glucosamine 1-phosphate → N-Acetyl-D-glucosamine 1-phosphate + Coenzyme A + H+  (cytosol)
   Genes: WP_024465660.1

83. UDP-N-acetylglucosamine diphosphorylase (UAGDP), EC 2.7.7.23
   N-Acetyl-D-glucosamine 1-phosphate + H+ + UTP → Diphosphate + UDP-N-acetyl-D-glucosamine  (cytosol)
   Genes: WP_024465660.1

84. UDP-N-acetylglucosamine 1-carboxyvinyltransferase (UAGCVT), EC 2.5.1.7
   Phosphoenolpyruvate + UDP-N-acetyl-D-glucosamine → Phosphate + UDP-N-acetyl-3-O-(1-carboxyvinyl)-D-glucosamine  (cytosol)
   Genes: WP_020966103.1

85. UDP-N-acetylenolpyruvoylglucosamine reductase (UAPGR), EC 1.3.1.98
   H+ + Nicotinamide adenine dinucleotide phosphate - reduced + UDP-N-acetyl-3-O-(1-carboxyvinyl)-D-glucosamine → Nicotinamide adenine dinucleotide phosphate + UDP-N-acetylmuramate  (cytosol)
   Genes: WP_020966562.1

86. UDP-N-acetylmuramoyl-L-alanine synthetase (UAMAS), EC 6.3.2.8
   L-Alanine + ATP + UDP-N-acetylmuramate → ADP + H+ + Phosphate + UDP-N-acetylmuramoyl-L-alanine  (cytosol)
   Genes: WP_020965439.1

87. UDP-N-acetylmuramoyl-L-alanyl-D-glutamate synthetase (UAMAGS), EC 6.3.2.9
   ATP + D-Glutamate + UDP-N-acetylmuramoyl-L-alanine → ADP + H+ + Phosphate + UDP-N-acetylmuramoyl-L-alanyl-D-glutamate  (cytosol)
   Genes: WP_024465228.1

88. UDP-N-acetylmuramoyl-L-alanyl-D-glutamyl-meso-2,6-diaminopimelate synthetase (UAAGDS), EC 6.3.2.13
   Meso-2,6-Diaminoheptanedioate + ATP + UDP-N-acetylmuramoyl-L-alanyl-D-glutamate → ADP + H+ + Phosphate + UDP-N-acetylmuramoyl-L-alanyl-D-gamma-glutamyl-meso-2,6-diaminopimelate  (cytosol)
   Genes: WP_024465538.1

89. Alpha-D-glucose cytidylyltransferase (G1PCTYT), EC 2.7.7.33
   CTP + D-Glucose 1-phosphate + H+ ⇌ Diphosphate + CDP-glucose  (cytosol)

90. CDP glucose 4 6 dehydratase (CDPGLC46DH), EC 4.2.1.45
   CDP-glucose → H2O + CDP-4-dehydro-6-deoxy-D-glucose  (cytosol)

91. CDP 4 dehydro 6 deoxyglucose reductase (CDP4D6DGLCRx)
   H+ + Nicotinamide adenine dinucleotide - reduced + CDP-4-dehydro-6-deoxy-D-glucose → H2O + Nicotinamide adenine dinucleotide + CDP-4-dehydro-3-6-dideoxy-D-glucose  (cytosol)

92. CDP abequose synthase (CDPABEQS)
   H+ + Nicotinamide adenine dinucleotide - reduced + CDP-4-dehydro-3-6-dideoxy-D-glucose → Nicotinamide adenine dinucleotide + CDP-abequose  (cytosol)

93. Glucose-1-phosphate thymidylyltransferase (G1PTT), EC 2.7.7.24
   DTTP + D-Glucose 1-phosphate + H+ → DTDPglucose + Diphosphate  (cytosol)
   Genes: WP_020964011.1

94. DTDPglucose 4,6-dehydratase (TDPGDH), EC 4.2.1.46
   DTDPglucose → DTDP-4-dehydro-6-deoxy-D-glucose + H2O  (cytosol)
   Genes: WP_020964014.1 or WP_020966328.1

95. DTDP-4-dehydrorhamnose 3,5-epimerase (TDPDRE), EC 5.1.3.13
   DTDP-4-dehydro-6-deoxy-D-glucose → DTDP-4-dehydro-6-deoxy-L-mannose  (cytosol)
   Genes: WP_020964012.1

96. DTDP-4-dehydrorhamnose reductase (TDPDRR), EC 1.1.1.133
   DTDP-4-dehydro-6-deoxy-L-mannose + H+ + Nicotinamide adenine dinucleotide phosphate - reduced → DTDP-L-rhamnose + Nicotinamide adenine dinucleotide phosphate  (cytosol)
   Genes: WP_020964013.1

97. UTP-glucose-1-phosphate uridylyltransferase (irreversible) (GALUi), EC 2.7.7.9
   D-Glucose 1-phosphate + H+ + UTP → Diphosphate + UDPglucose  (cytosol)
   Genes: WP_020964524.1 or WP_080653094.1

98. UDPglucose 6-dehydrogenase (UDPGD), EC 1.1.1.22
   H2O + 2 Nicotinamide adenine dinucleotide + UDPglucose → 3 H+ + 2 Nicotinamide adenine dinucleotide - reduced + UDP-D-glucuronate  (cytosol)
   Genes: WP_020964004.1

99. Glutamine-fructose-6-phosphate transaminase (GF6PTA), EC 2.6.1.16
   D-Fructose 6-phosphate + L-Glutamine → D-Glucosamine 6-phosphate + L-Glutamate  (cytosol)
   Genes: WP_020965545.1

100. Phosphoglucosamine mutase (PGAMT), EC 5.4.2.10
   D-Glucosamine 1-phosphate ⇌ D-Glucosamine 6-phosphate  (cytosol)
   Genes: WP_080653158.1

101. Glutamate racemase (GLUR), EC 5.1.1.3
   D-Glutamate ⇌ L-Glutamate  (cytosol)
   Genes: WP_020965729.1

102. Murein D,D-carboxypeptidase (murein5px4p) (periplasm) (MDDCP1ex), EC 3.4.16.4
   H2O + Two disacharide linked murein units, pentapeptide crosslinked tetrapeptide (A2pm->D-ala) (middle of chain) → D-Alanine + Two disacharide linked murein units, tetrapeptide corsslinked tetrapeptide (A2pm->D-ala) (middle of chain)  (extracellular space)
   Genes: WP_020963809.1

103. Murein D,D-carboxypeptidase (murein5px4px4p) (periplasm) (MDDCP2ex), EC 3.4.16.4
   H2O + Three disacharide linked murein units (pentapeptide crosslinked tetrapeptide (A2pm->D-ala) tetrapeptide corsslinked tetrapeptide (A2pm->D-ala)) (middle of chain) → D-Alanine + Three disacharide linked murein units (tetrapeptide crosslinked tetrapeptide (A2pm->D-ala) & tetrapeptide corsslinked tetrapeptide (A2pm->D-ala)) (middle of chain)  (extracellular space)
   Genes: WP_020963809.1

104. Murein D,D-carboxypeptidase (murein5p5p) (periplasm) (MDDCP3ex), EC 3.4.16.4
   H2O + Two linked disacharide pentapeptide murein units (uncrosslinked, middle of chain) → D-Alanine + Two linked disacharide pentapeptide and tetrapeptide murein units (uncrosslinked, middle of chain)  (extracellular space)
   Genes: WP_020963809.1

105. Murein D,D-carboxypeptidase (murein5p4p) (periplasm) (MDDCP4ex), EC 3.4.16.4
   H2O + Two linked disacharide pentapeptide and tetrapeptide murein units (uncrosslinked, middle of chain) → D-Alanine + Two linked disacharide tetrapeptide murein units (uncrosslinked, middle of chain)  (extracellular space)
   Genes: WP_020963809.1

106. Murein D,D-carboxypeptidase (murein5p3p) (periplasm) (MDDCP5ex), EC 3.4.16.4
   H2O + Two linked disacharide pentapeptide and tripeptide murein units (uncrosslinked, middle of chain) → D-Alanine + Two linked disacharide tetrapeptide and tripeptide murein units (uncrosslinked, middle of chain)  (extracellular space)
   Genes: WP_020963809.1

107. O-antigen Acetyl-Transferase (OACT)
   Acetyl-CoA + Undecaprenyl diphosphate galactose-rhamnose-mannose-abequose → Coenzyme A + Undecaprenyl diphosphate galactose-rhamnose-mannose-abequose-acetyl  (cytosol)

108. Undecaprenyl-diphosphatase (UDCPDP)
   H2O + Undecaprenyl diphosphate → H+ + Phosphate + Undecaprenyl phosphate  (cytosol)
   Genes: WP_024465167.1

109. Undecaprenyl-diphosphatase (periplasm) (UDCPDPex)
   H2O + Undecaprenyl diphosphate → H+ + Phosphate + Undecaprenyl phosphate  (extracellular space)
   Genes: WP_024465167.1

110. GDP-mannose phyrophosphatase (GDPMNP), EC 3.6.1.21
   GDP-D-mannose + H2O → GMP + 2 H+ + D-Mannose 1-phosphate  (cytosol)

111. Mannose-1-phosphate guanylyltransferase (GDP) (MAN1PT2), EC 2.7.7.22
   GDP + H+ + D-Mannose 1-phosphate → GDP-D-mannose + Phosphate  (cytosol)
   Genes: WP_024465660.1

Genes: WP_020965592.1, WP_020965802.1, WP_020965804.1, WP_041610173.1, WP_020966241.1, WP_020965891.1, WP_029409092.1, WP_024465660.1, WP_020964011.1, WP_020964524.1, WP_080653094.1, WP_020965545.1, WP_020965729.1, WP_020963809.1, WP_020964765.1, WP_080653158.1, WP_020964012.1, WP_020964013.1, WP_020964014.1, WP_020966328.1, WP_024465538.1, WP_020966103.1, WP_020966171.1, WP_024465228.1, WP_020965439.1, WP_020966562.1, WP_024465167.1, WP_020964004.1, WP_020965893.1